Target: Prep
Organism: Rattus norvegicus (translated from human by orthology)
Evidence: text mining, prediction, high-throughput screens or automatic expansion of pathway diagrams; not curated as such by hand
Identifier: A0A0G2K1M8

Text-mined or predicted regulation:
- Transcription factors without a cited paper, each regulates transcription of Prep: A0A8I5ZMQ8 [ENCODE-proximal, PAZAR, DoRothEA confidence D]; A6HID6, Otx2, Smad3, Sox10, Terf1 [ReMap, DoRothEA confidence D]; E2f4, Egr1, Esr1, Ets1, Fos, Foxa1, Gata2, Gata3, Hnf4a, Mitf, Tfap2c [PAZAR, DoRothEA confidence D]; Myc [RegNetwork, TRED, DoRothEA confidence D]